Organism: Budvicia aquatica. Proteins placed by automatic annotation (unreviewed entries).

Sub-pathway: KDO(2)-lipid A from CMP-3-deoxy-D-manno-octulosonate and lipid IV(A)
Step 3 of 4: Kdo2-lipid IVA acyltransferase (EC 2.3.1.241). Genes: lpxL (CRN84_15990, A0A2C6C310), lpxL (CRN84_08045, A0A2C6DKI1)
  an alpha-Kdo-(2->4)-alpha-Kdo-(2->6)-lipid IVA + a fatty acyl-[ACP] = an alpha-Kdo-(2->4)-alpha-Kdo-(2->6)-(acyl)-lipid IVA + holo-[ACP] [RHEA:69396]
Step 4 of 4: acyl-Kdo2-lipid IVA acyltransferase (EC 2.3.1.243). Genes: msbB (CRN84_16510, A0A2C6DQV9)
  an alpha-Kdo-(2->4)-alpha-Kdo-(2->6)-(acyl)-lipid IVA + a fatty acyl-[ACP] = an alpha-Kdo-(2->4)-alpha-Kdo-(2->6)-lipid A + holo-[ACP] [RHEA:69400]

Not placed at a step:
Other members. Genes: acpP (CRN84_16140, A0A2C6DHS2)

Pathway: KDO(2)-lipid A biosynthesis (glycolipid biosynthesis) in Budvicia aquatica.
